Ribosome 30S subunit in Halococcus dombrowskii H4

Genome GCF_022870485.1 (Euryarchaeota); 15 of 21 orthologous groups present.

- RpsB, Ribosomal protein S2 (COG0052): MUK72_RS12120 (WP_244701169.1, 253 aa)
- RpsC, Ribosomal protein S3 (COG0092): MUK72_RS02595 (WP_244703604.1, 370 aa)
- RpsD, Ribosomal protein S4 or related protein (COG0522): MUK72_RS12170 (WP_004055419.1, 175 aa)
- RpsE, Ribosomal protein S5 (COG0098): MUK72_RS02525 (WP_244703571.1, 210 aa)
- RpsG, Ribosomal protein S7 (COG0049): MUK72_RS04130 (WP_244704196.1, 203 aa)
- RpsH, Ribosomal protein S8 (COG0096): MUK72_RS02550 (WP_004054027.1, 130 aa)
- RpsI, Ribosomal protein S9 (COG0103): MUK72_RS12140 (WP_004055414.1, 131 aa)
- RpsJ, Ribosomal protein S10 (COG0051): MUK72_RS04185 (WP_204365460.1, 103 aa), MUK72_RS11785 (WP_004054976.1, 104 aa)
- RpsK, Ribosomal protein S11 (COG0100): MUK72_RS12165 (WP_004055418.1, 131 aa)
- RpsL, Ribosomal protein S12 (COG0048): MUK72_RS04125 (WP_004051589.1, 142 aa)
- RpsM, Ribosomal protein S13 (COG0099): MUK72_RS12175 (WP_004055420.1, 172 aa)
- RpsN, Ribosomal protein S14 (COG0199): MUK72_RS02555 (WP_004054028.1, 57 aa)
- RpsO, Ribosomal protein S15P/S13E (COG0184): MUK72_RS09110 (WP_244699274.1, 153 aa)
- RpsQ, Ribosomal protein S17 (COG0186): MUK72_RS02580 (WP_004054033.1, 139 aa)
- RpsS, Ribosomal protein S19 (COG0185): MUK72_RS02605 (WP_244703609.1, 140 aa)
Not found in this genome: RpsA (COG0539), RpsF (COG0360), RpsP (COG0228), RpsR (COG0238), RpsT (COG0268), RpsU (COG0828)
